# Amino acid metabolism > biosynthesis > glutamate family > histidine > ribose-phosphate diphosphokinase

Organism: Lactuca sativa
Source: MapMan bin assignment (PLAZA 5.0)

Genes assigned to this bin (3):
- Lsat_1_v5_gn_8_150721
- Lsat_1_v5_gn_8_33281
- Lsat_1_v5_gn_4_27661

Identifier: 4.1.1.2.1
Parent bin: Amino acid metabolism > biosynthesis > glutamate family > histidine
